# Cell cycle organisation > cytokinesis > phragmoplast microtubule organization > microtubule-based motor protein (Kinesin-10)

Organism: Lactuca sativa
Source: MapMan bin assignment (PLAZA 5.0)

Genes assigned to this bin (1):
- Lsat_1_v5_gn_6_63340

Identifier: 13.4.3.4
Parent bin: Cell cycle organisation > cytokinesis > phragmoplast microtubule organization
